Lysine metabolism in Staphylococcus pseudintermedius ED99
Subsystem of AGORA2 Staphylococcus pseudintermedius ED99, a genome-scale metabolic model of Staphylococcus pseudintermedius ED99, version 2.01. It holds 12 reactions and 18 genes.

1. Lysine biosynthesis AAA pathway 2/AcetylCoA to Lysine
   N2-Acetyl-L-aminoadipyl-delta-phosphate + Nicotinamide adenine dinucleotide phosphate - reduced → N2-Acetyl-L-aminoadipate semialdehyde + Nicotinamide adenine dinucleotide phosphate + hydrogenphosphate  (cytosol)
   Genes: SPSE_RS06570 or P3U61_RS06785 [WP_014613954.1]
   MetaNetX MNXR22677

2. N2-(D-1-carboxylethyl)-L-lysine:NADP+ oxidoreductase (L-lysine-forming)
   Water + Lysopine + Nicotinamide adenine dinucleotide phosphate ⇌ proton + L-lysine + Nicotinamide adenine dinucleotide phosphate - reduced + Pyruvate  (cytosol)
   Genes: proC [WP_014613861.1] or SPSE_RS06110

3. lysine decarboxylase, EC 4.1.1.18
   proton + L-lysine → 1,5-Diaminopentane + Carbon dioxide  (cytosol)
   Genes: SPSE_RS11075
   MetaNetX MNXR3346

4. 4-hydroxy-tetrahydrodipicolinate synthase
   L-Aspartate 4-semialdehyde + Pyruvate ⇌ 4-hydroxy-tetrahydrodipicolinate + Water + proton  (cytosol)
   Genes: 984892.3.1292.peg

5. 4-hydroxy-tetrahydrodipicolinate reductase
   4-hydroxy-tetrahydrodipicolinate + proton + Nicotinamide adenine dinucleotide - reduced ⇌ Water + Nicotinamide adenine dinucleotide + 2,3,4,5-Tetrahydrodipicolinate  (cytosol)
   Genes: 984892.3.1291.peg

6. L,L-diaminopimelate aminotransferase (irreversible)
   L-glutamate + Water + proton + 2,3,4,5-Tetrahydrodipicolinate → LL-2,6-Diaminoheptanedioate + 2-Oxoglutarate  (cytosol)
   Genes: 984892.3.1290.peg

7. diaminopimelate epimerase, EC 5.1.1.7
   LL-2,6-Diaminoheptanedioate ⇌ meso-2,6-Diaminoheptanedioate  (cytosol)
   Genes: SPSE_RS06545 or (SPSE_RS11415 or cntK [WP_014614883.1])
   MetaNetX MNXR1432

8. diaminopimelate decarboxylase, EC 4.1.1.20
   meso-2,6-Diaminoheptanedioate + proton → Carbon dioxide + L-lysine  (cytosol)
   Genes: 984892.3.1024_21.peg or 984892.3.1334_21.peg
   MetaNetX MNXR1430

9. Acetyl-L,L-diaminopimelate aminotransferase, EC 2.6.1.-
   2-Oxoglutarate + N6-Acetyl-LL-2,6-diaminoheptanedioate ⇌ N Acetyl L 2 amino 6 oxopimelate + L-glutamate  (cytosol)
   Genes: 984892.3.1289.peg or 984892.3.467.peg
   MetaNetX MNXR36038

10. D-2,6-Diaminohexanoic acid 5,6-aminomutase
   D-lysine ⇌ 2,5-Diaminohexanoate  (cytosol)
   Genes: WP_014613507.1

11. N-acetyl-L,L-diaminopimelate deacetylase irreversible
   Water + N6-Acetyl-LL-2,6-diaminoheptanedioate → LL-2,6-Diaminoheptanedioate + Acetate  (cytosol)
   Genes: 984892.3.1288_18.peg

12. D-Lysine:2-oxocarboxylate aminotransferase
   2-Oxocarboxylate + D-lysine ⇌ 6-amino-2-oxohexanoic acid + D-Amino acid + proton  (cytosol)
   Genes: dat [WP_014613618.1]

Genes: 984892.3.1290.peg, 984892.3.1291.peg, 984892.3.1292.peg, SPSE_RS06570, P3U61_RS06785, 984892.3.1289.peg, 984892.3.467.peg, proC, SPSE_RS06110, WP_014613507.1, 984892.3.1288_18.peg, 984892.3.1024_21.peg, 984892.3.1334_21.peg, SPSE_RS06545, SPSE_RS11415, cntK, dat, SPSE_RS11075